A KEGG organism pathway
Organism: Xanthomonas indica (Prokaryotes > Bacteria > other Gammaproteobacteria > Xanthomonas)
Projected from a reference pathway through KEGG orthologs, so not all of it need apply to this organism.
Only part of this genome's gene assignments is listed here.

Reaction sequence 1 (genes listed for only part of it):
1. UDP-N-acetyl-alpha-D-glucosamine => UDP-3-O-(3-hydroxytetradecanoyl)-N-acetylglucosamine. (3R)-3-Hydroxytetradecanoyl-[acyl-carrier protein] + UDP-N-acetyl-alpha-D-glucosamine <=> Acyl-carrier protein + UDP-3-O-(3-hydroxytetradecanoyl)-N-acetylglucosamine (R04567, EC 2.3.1.129). Catalysed by UDP-N-acetylglucosamine acyltransferase: lpxA (Q7W82_16345).
2. UDP-3-O-(3-hydroxytetradecanoyl)-N-acetylglucosamine => UDP-3-O-(3-hydroxytetradecanoyl)-D-glucosamine. UDP-3-O-(3-hydroxytetradecanoyl)-N-acetylglucosamine + H2O <=> UDP-3-O-(3-hydroxytetradecanoyl)-D-glucosamine + Acetate (R04587, EC 3.5.1.108). Catalysed by UDP-3-O-[3-hydroxymyristoyl] N-acetylglucosamine deacetylase: lpxC (Q7W82_06530).
3. UDP-3-O-(3-hydroxytetradecanoyl)-D-glucosamine => UDP-2,3-bis(3-hydroxytetradecanoyl)glucosamine. UDP-3-O-(3-hydroxytetradecanoyl)-D-glucosamine + (3R)-3-Hydroxytetradecanoyl-[acyl-carrier protein] <=> UDP-2,3-bis(3-hydroxytetradecanoyl)glucosamine + Acyl-carrier protein (R04550, EC 2.3.1.191). Catalysed by UDP-3-O-[3-hydroxymyristoyl] glucosamine N-acyltransferase: lpxD (Q7W82_16335).
4. UDP-2,3-bis(3-hydroxytetradecanoyl)glucosamine => Lipid X. UDP-2,3-bis(3-hydroxytetradecanoyl)glucosamine + H2O <=> UMP + Lipid X (R04549, EC 3.6.1.54). Catalysed by UDP-2,3-diacylglucosamine hydrolase: lpxH (Q7W82_07795).
5. UDP-2,3-bis(3-hydroxytetradecanoyl)glucosamine + Lipid X => Lipid A disaccharide. UDP-2,3-bis(3-hydroxytetradecanoyl)glucosamine + Lipid X <=> UDP + Lipid A disaccharide (R04606, EC 2.4.1.182). Catalysed by lipid-A-disaccharide synthase: lpxB (Q7W82_16350).
6. Lipid A disaccharide => 2,3,2'3'-Tetrakis(3-hydroxytetradecanoyl)-D-glucosaminyl-1,6-beta-D-glucosamine 1,4'-bisphosphate. ATP + Lipid A disaccharide <=> ADP + 2,3,2'3'-Tetrakis(3-hydroxytetradecanoyl)-D-glucosaminyl-1,6-beta-D-glucosamine 1,4'-bisphosphate (R04657, EC 2.7.1.130). Catalysed by tetraacyldisaccharide 4'-kinase: lpxK (Q7W82_11400).
7. 2,3,2'3'-Tetrakis(3-hydroxytetradecanoyl)-D-glucosaminyl-1,6-beta-D-glucosamine 1,4'-bisphosphate => 3-Deoxy-D-manno-octulosonyl-lipid IV(A). 2,3,2'3'-Tetrakis(3-hydroxytetradecanoyl)-D-glucosaminyl-1,6-beta-D-glucosamine 1,4'-bisphosphate + CMP-3-deoxy-D-manno-octulosonate <=> 3-Deoxy-D-manno-octulosonyl-lipid IV(A) + CMP (R04658, EC 2.4.99.12). Catalysed by 3-deoxy-D-manno-octulosonic-acid transferase: waaA (Q7W82_18980).
8. 3-Deoxy-D-manno-octulosonyl-lipid IV(A) => KDO2-lipid IVA. 3-Deoxy-D-manno-octulosonyl-lipid IV(A) + CMP-3-deoxy-D-manno-octulosonate <=> KDO2-lipid IVA + CMP (R05074, EC 2.4.99.13). Catalysed by 3-deoxy-D-manno-octulosonic-acid transferase: waaA.
9. KDO2-lipid IVA => Lauroyl-KDO2-lipid IV(A). Reaction R05146.
10. Lauroyl-KDO2-lipid IV(A) => KDO2-lipid A. Reaction R05075.

Further reactions:
  3-Deoxy-D-manno-octulosonyl-lipid IV(A) + CMP-3-deoxy-D-manno-octulosonate <=> Di[3-deoxy-D-manno-octulosonyl]-lipid IV(A) + CMP (R06285, EC 2.4.99.13). Catalysed by 3-deoxy-D-manno-octulosonic-acid transferase: waaA.

This pathway is Lipopolysaccharide biosynthesis - Xanthomonas indica.
KEGG pathway xin00540
Class: Metabolism > Glycan biosynthesis and metabolism

Lipopolysaccharide (LPS) is the major component of the outer membrane of Gram-negative bacteria consisting of three domains: a hydrophobic anchor called lipid A, a non-repeating core oligosaccharide (OS) and a repetitive glycan polymer called O-antigen or O-polysaccharide (O-PS). The enzymes for the biosynthesis of lipid A are well conserved among Gram-negative bacterial species. The core OS connecting lipid A with O-antigen is divided into inner and outer parts. Five core types, K-12 and R1-R4, are identified in Escherichia coli, with the common inner part composed of Kdo (ketodeoxyoctulosonic acid) and Hep (heptose) residues and the outer part made of various sugar residues. O-antigen is the most variable part used for serotyping of pathogenic Escherichia coli, where about 170 types are known. All three domains are involved in toxicity, pathogenicity, antimicrobial resistance and other activities.
